rRNA processing

Organism: Rattus norvegicus
Source: Reactome R-RNO-72312; GO: rRNA processing (GO:0006364)

Inferred computationally, by protein orthology, from the curated human pathway; names of forms and residue numbers follow that pathway's proteins.

Evidence (PubMed): 24490730, 11862453, 21956940, 25590339, 25346433, 20174677, 19917616, 15193314

Parent pathway: Metabolism of RNA
Child pathways:
- rRNA processing in the nucleus and cytosol

Genes (sub-pathways included) (187): A0A0G2JXD0, A0A8I5ZN47, A0A8I5ZX29, A0A8I5ZZZ6, A0A8I6A205, A0A8I6A412, A0A8I6G4V0, A1A5R3, AABR07072440.1, B2RZD5, B5DEI6, Bms1, Bop1, Bud23, Bysl, Csnk1d, Csnk1e, D3ZIV1, D4A157, Dcaf13, Ddx21, Ddx47, Ddx49, Ddx52, Dhx37, Dis3, Ebna1bp2, Emg1, Eri1, Exosc1, Exosc10, Exosc2, Exosc3, Exosc4, Exosc5, Exosc6, Exosc7, Exosc8, Exosc9, Fau, Fbl, Fcf1, Ftsj3, Gnl3, Heatr1, Imp4, Isg20l2, LOC100910714, LOC102551819, LOC120093247, LOC134480579, LOC134486107, Las1l, Ltv1, Mphosph10, Mphosph6, Nip7, Nob1, Noc4l, Nol11, Nol6, Nol9, Nop14, Nop56, Nop58, Nucleolin, Pdcd11, Pelp1, Pes1, Pno1, Pwp2, Q5I0I1, Rcl1, Riok1, Rpl10, Rpl10a, Rpl11, Rpl12, Rpl12-ps1, Rpl13, Rpl13a, Rpl14, Rpl15, Rpl17, Rpl18, Rpl18a, Rpl19, Rpl22, Rpl23, Rpl23a, Rpl24, Rpl26, Rpl27, Rpl27a, Rpl28, Rpl29, Rpl3, Rpl30, Rpl31, Rpl31l15, Rpl32, Rpl34, Rpl35, Rpl35al8, Rpl36, Rpl36a, Rpl36al-ps5, Rpl36l3, Rpl36l5, Rpl37, Rpl37l4, Rpl38, Rpl39, Rpl39l1, Rpl3l, Rpl4, Rpl5, Rpl6, Rpl7, Rpl8, Rpl9, Rplp0, Rplp1, Rplp2, Rpp25, Rpp30, Rpp38, Rpp40, Rps10, Rps11, Rps13, Rps14, Rps15, Rps15a, Rps16, Rps17, Rps18, Rps19, Rps2, Rps20, Rps21, Rps23, Rps24, Rps25, Rps26, Rps26l6, Rps27, Rps27l, Rps28, Rps29, Rps3, Rps3a, Rps4x, Rps4x-ps13, Rps5, Rps6, Rps7, Rps7-ps23, Rps8, Rps9, Rpsa, Rrp36, Rrp7a, Rrp9, Senp3, Snu13, Tbl3, Tex10, Tsr1, Uba52, Ubc, Utp11, Utp14a, Utp15, Utp18, Utp20, Utp25, Utp3, Utp4, Utp6, Wdr12, Wdr18, Wdr3, Wdr36, Wdr43, Wdr75, Xrn2